Organism: Ustilago hordei. Proteins placed by automatic annotation (unreviewed entries).

Member: tRNA (guanine(46)-N(7))-methyltransferase (EC 2.1.1.33). Genes: TRM8 (UHOR_07618, I2FQN4)
  guanosine(46) in tRNA + S-adenosyl-L-methionine = N(7)-methylguanosine(46) in tRNA + S-adenosyl-L-homocysteine [RHEA:42708]

Pathway: N(7)-methylguanine-tRNA biosynthesis (trna modification) in Ustilago hordei.
